MapMan bin: 2 > 1 > 1 > 4 > 1
Species: Solanum tuberosum
Database: MapMan bin assignment (Mercator4 v7, UniTato)
Identifier: 2.1.1.4.1
Parent bin: 2 > 1 > 1 > 4

Genes assigned to this bin (3):
- Soltu.DM.03G024400
- Soltu.DM.05G010790
- Soltu.DM.06G027160
